L-asparagine biosynthesis in Strigamia maritima

Class: Amino-acid biosynthesis. Proteins placed by automatic annotation (unreviewed entries).

Sub-pathway: L-asparagine from L-aspartate (L-Gln route)
Step 1 of 1: asparagine synthase (glutamine-hydrolyzing) (EC 6.3.5.4). Genes: SMAR011708 (T1JD29)
  L-aspartate + L-glutamine + ATP + H2O = L-asparagine + L-glutamate + AMP + diphosphate + H(+) [RHEA:12228]
